Predicted complex FN1-ITGA5-MEPE-PLA2G2E and others
Organism: Homo sapiens
Complex Portal accession: CPX-17524

Components:
- FN1 (Fibronectin, UniProt P02751)
- ITGA5 (Integrin alpha-5, UniProt P08648)
- TGM2 (Protein-glutamine gamma-glutamyltransferase 2, UniProt P21980)
- MEPE (Matrix extracellular phosphoglycoprotein, UniProt Q9NQ76)
- PLA2G2E (Group IIE secretory phospholipase A2, UniProt Q9NZK7)

hu.MAP: huMAP3_11887.1
Evidence: machine learning method evidence used in automatic assertion (ECO:0008004)